7,8-dihydroneopterin triphosphate biosynthesis in Glaciihabitans tibetensis

Class: Cofactor biosynthesis. Proteins placed by automatic annotation (unreviewed entries).

Sub-pathway: 7,8-dihydroneopterin triphosphate from GTP
Step 1 of 1: GTP cyclohydrolase I (EC 3.5.4.16). Genes: folE (B0I08_10635, A0A2T0VB51)
  GTP + H2O = 7,8-dihydroneopterin 3'-triphosphate + formate + H(+) [RHEA:17473]
